L-isoleucine biosynthesis in Shimia haliotis

Class: Amino-acid biosynthesis. Proteins placed by automatic annotation (unreviewed entries).

Sub-pathway: 2-oxobutanoate from L-threonine
Step 1 of 1: threonine ammonia-lyase (EC 4.3.1.19). Genes: ilvA (SAMN04488036_104317, A0A1I4EK31)
  L-threonine = 2-oxobutanoate + NH4(+) [RHEA:22108]

Sub-pathway: 2-oxobutanoate from pyruvate
Step 1 of 3: (R)-citramalate synthase (EC 2.3.3.21). Genes: SAMN04488036_101537 (A0A1I4ARH0)
  pyruvate + acetyl-CoA + H2O = (3R)-citramalate + CoA + H(+) [RHEA:19045]

Sub-pathway: L-isoleucine from 2-oxobutanoate
Step 1 of 4: acetolactate synthase (EC 2.2.1.6). Genes: SAMN04488036_101428 (A0A1I4AJN7), SAMN04488036_101427 (A0A1I4AJZ5)
  2 pyruvate + H(+) = (2S)-2-acetolactate + CO2 [RHEA:25249]
Step 2 of 4: ketol-acid reductoisomerase (NADP(+)) (EC 1.1.1.86); ketol-acid reductoisomerase [NAD(P)(+)] (EC 1.1.1.383). Genes: ilvC (SAMN04488036_102349, A0A1I4CNX6)
  (2R)-2,3-dihydroxy-3-methylbutanoate + NADP(+) = (2S)-2-acetolactate + NADPH + H(+) [RHEA:22068]
  (2R,3R)-2,3-dihydroxy-3-methylpentanoate + NADP(+) = (S)-2-ethyl-2-hydroxy-3-oxobutanoate + NADPH + H(+) [RHEA:13493]
Step 3 of 4: dihydroxy-acid dehydratase (EC 4.2.1.9). Genes: ilvD (SAMN04488036_103382, A0A1I4DUY5)
  (2R,3R)-2,3-dihydroxy-3-methylpentanoate = (S)-3-methyl-2-oxopentanoate + H2O [RHEA:27694]
  (2R)-2,3-dihydroxy-3-methylbutanoate = 3-methyl-2-oxobutanoate + H2O [RHEA:24809]
Step 4 of 4: branched-chain-amino-acid transaminase (EC 2.6.1.42). Genes: ilvE (SAMN04488036_104159, A0A1I4EAX8)
  L-leucine + 2-oxoglutarate = 4-methyl-2-oxopentanoate + L-glutamate [RHEA:18321]
  L-valine + 2-oxoglutarate = 3-methyl-2-oxobutanoate + L-glutamate [RHEA:24813]
  L-isoleucine + 2-oxoglutarate = (S)-3-methyl-2-oxopentanoate + L-glutamate [RHEA:24801]
